A KEGG organism pathway
Organism: Treponema parvum (Prokaryotes > Bacteria > Spirochaetota > Treponema)
Projected from a reference pathway through KEGG orthologs, so not all of it need apply to this organism.

[Reactions]
* Precorrin 2 => Sirohydrochlorin. Precorrin 2 + NAD+ <=> Sirohydrochlorin + NADH + H+ (R03947, EC 1.3.1.76). Catalysed by precorrin-2 dehydrogenase: HRQ91_11245.
* L-Glutamate => L-Glutamyl-tRNA(Glu). tRNA(Glu) + L-Glutamate + ATP <=> L-Glutamyl-tRNA(Glu) + Diphosphate + AMP (R05578, EC 6.1.1.17). Catalysed by glutamyl-tRNA synthetase: HRQ91_03340.
* Uroporphyrinogen III => Coproporphyrinogen III. Uroporphyrinogen III <=> Coproporphyrinogen III + 4 CO2 (R03197, EC 4.1.1.37). Catalysed by uroporphyrinogen decarboxylase: HRQ91_07050.
* Uroporphyrinogen I => Coproporphyrinogen I. Uroporphyrinogen I <=> Coproporphyrinogen I + 4 CO2 (R04972, EC 4.1.1.37). Catalysed by uroporphyrinogen decarboxylase: HRQ91_07050.
* Bilirubin beta-diglucuronide => D-Urobilinogen. Bilirubin beta-diglucuronide + 2 H2O + 3 Reduced acceptor <=> D-Urobilinogen + 2 D-Glucuronate + 3 Acceptor (R04979, EC 3.2.1.31). Catalysed by beta-glucuronidase: HRQ91_10715.

This pathway is Porphyrin metabolism - Treponema parvum.
KEGG pathway tpav00860
Class: Metabolism > Metabolism of cofactors and vitamins
